Exchange and demand reactions in Dokdonella immobilis CGMCC 1 7659
Subsystem of EMBL GEMs Dokdonella immobilis CGMCC 1 7659, a genome-scale metabolic model of Dokdonella immobilis CGMCC 1 7659. It holds 135 reactions.

Boundary reactions, extracellular space, both ways: D-Glucose; H2O; 2',3'-Cyclic AMP; 2',3'-Cyclic CMP; 2',3'-Cyclic GMP; 2',3'-Cyclic UMP; H+; 2-Phosphoglycolate; L-Leucine; 3-Methylbutanoic acid; L-alanine-D-glutamate-meso-2,6-diaminoheptanedioate; 4-Hydroxybenzaldehyde; 4-Hydroxybenzoate; L-Alanine; Chloride; Dextrin; L-Arabinose; 4-Aminobutanoate; Acetaldehyde; Acetate; Choline; Phosphate; Adenosine; Ammonium; 2-Oxoglutarate; L-Malate; D-Alanyl-D-alanine; D-Alanine; L-Arginine; Cys-Gly; Maltotriose; D Arabinose; Fe3+; L-Lysine; Ornithine; L-Aspartate; Arsenite; Arsenate; Potassium; L-Proline; Methanol; Butyrate (n-C4:0); Benzoate; Calcium; Citrate; Magnesium; Mn2+; Co2+; Zinc; Succinate; Formate; Cold adapted KDO(2)-lipid (A); CO2; Cu2+; Cu+; O2; L-Glutamate; Cytidine; Diacetyl; Deoxyadenosine; Decanoate (n-C10:0); Deoxycytidine; D-Serine; Deoxyuridine; D-Galacturonate; Ethanolamine; Ethanol; H2; Fe2+; Fumarate; Sn-Glycero-3-phosphoethanolamine; Glycerophosphoglycerol; D-Galactose; Reduced glutathione; D-Gluconate; D-Glucuronate; Glycine betaine; Glycogen; Glycerol; Guanosine; Oxidized glutathione; Hydrogen peroxide; Guanine; Hydrogen sulfide; 4-Hydroxyphenylacetate; Hypoxanthine; Isobutyrate; Indole 3 acetaldehyde; L-Idonate; L-Isoleucine; Myo-Inositol; KDO(2)-lipid IV(A); KDO(2)-lipid (A); D-Mannose 1-phosphate; D-Mannose 6-phosphate; Molybdate; Undecaprenyl diphosphate; Nitrous oxide; NMN; Nitrite; N Ribosylnicotinamide C11H15N2O5; Nitrate; Nitric oxide; Uridine; Oxaloacetate; Octanoate (n-C8:0); Orotate; Phenylacetic acid; Phthiocerol dimycocerosate A (Mtb); Propionate (n-C3:0); L-Prolinylglycine; Pyridoxine; Pyruvate; Sulfate; L-Tyrosine; L-Valine; Ribitol; Spermidine; Salmochelin-S4-Fe-III; Salmochelin-S4; D-Sorbitol; Sulfite; Sulfur; D-tartrate; Thymidine; Toluene; Thiosulfate; Undecaprenyl phosphate.
Boundary reactions, cytosol, leaves the system: 2-Octaprenyl-6-hydroxyphenol; 4-Hydroxy-benzyl alcohol; 5'-deoxyribose; Bis-molybdopterin guanine dinucleotide; Heme O; Lipoate (protein bound); Siroheme.